Pyrimidine biosynthesis in Pseudalkalibacillus hwajinpoensis KcN21-2

Genome GCF_020524205.2 (Bacilli); 9 of 10 orthologous groups present.

- PyrB, Asparta (COG0540; Hte carbamoyltransferase, catalytic subunit): LC071_RS21650 (WP_226612778.1, 298 aa)
- AllB, Dihydroorotase (COG0044; EC 3.5.2.3): LC071_RS21655 (WP_226612780.1, 426 aa)
- PyrD, Dihydroorotate dehydrogenase (COG0167; EC 1.3.5.2): LC071_RS00875 (WP_194221655.1, 426 aa), LC071_RS21675 (WP_226612786.1, 313 aa), LC071_RS22385 (WP_226612906.1, 603 aa)
- PyrE, Orotate phosphoribosyltransferase (COG0461; EC 2.4.2.10): LC071_RS21685 (WP_226612789.1, 215 aa)
- PyrF, Orotidine-5'-phosphate decarboxylase (COG0284; EC 4.1.1.23): LC071_RS21680 (WP_226612788.1, 241 aa)
- Adk, Adenylate kinase (COG0563; EC 2.7.4.3): LC071_RS03235 (WP_226614021.1, 179 aa), LC071_RS12670 (WP_194220303.1, 216 aa)
- PyrH, Uridylate kinase (COG0528; EC 2.7.4.22): LC071_RS21990 (WP_226612830.1, 241 aa)
- Ndk, Nucleoside diphosphate kinase (COG0105; EC 2.7.4.6): LC071_RS02580 (WP_226613771.1, 147 aa)
- PyrG, CTP synthase (UTP-ammonia lyase) (COG0504; EC 6.3.4.2): LC071_RS10550 (WP_226615750.1, 537 aa)
Not found in this genome: PyrC (COG0418)
